EMBL GEMs Paenibacillus antarcticus CECT 5836: Phosphate and sulfur
Organism: Paenibacillus antarcticus CECT 5836
8 reactions and 3 genes.
The model file names no subsystems; reactions are grouped by the subsystem or pathway that their identifiers have in BiGG, VMH, KEGG or MetaCyc, so a group may be only a fragment of its pathway.

1. FMN dependent monooxygenase  ethanesulfonate (FDMO1)
   O2 + Ethanesulfonate + Flavin mononucleotide reduced -> Acetaldehyde + FMN + H+ + H2O + Sulfite  (cytosol)
   Genes: WP_068653073.1

2. Sulfite reductase  NADPH2 (SULR_1), EC 1.8.1.2
   4 H+ + 3 Nicotinamide adenine dinucleotide phosphate - reduced + Sulfite -> 3 H2O + Hydrogen sulfide + 3 Nicotinamide adenine dinucleotide phosphate  (cytosol)
   Genes: WP_068647065.1 or WP_068647067.1

3. FmnRD dependent monooxygenase  methanesulfonate (FDMO_1)
   Methanesulfonate + O2 + Flavin mononucleotide reduced -> Formaldehyde + FMN + H+ + H2O + Sulfite  (cytosol)
   Genes: WP_068653073.1

4. FMN dependent monooxygenase  butanesulfonate (FDMO2_1)
   O2 + Butanesulfonate + Flavin mononucleotide reduced -> Butanal + FMN + H+ + H2O + Sulfite  (cytosol)
   Genes: WP_068653073.1

5. FMN dependent monooxygenase  hexanesulfonate (FDMO3_1)
   O2 + Flavin mononucleotide reduced + Hexanesulfonate -> FMN + H+ + H2O + Sulfite + Hexanal  (cytosol)
   Genes: WP_068653073.1

6. FMN dependent monooxygenase  taurine (FDMO4_1)
   O2 + Taurine + Flavin mononucleotide reduced -> FMN + H+ + H2O + Sulfite + Aminoacetaldehyde  (cytosol)
   Genes: WP_068653073.1

7. FMN dependent monooxygenase  sulfoacetate (FDMO5_1)
   O2 + Flavin mononucleotide reduced + Sulfoacetate -> FMN + Glyoxylate + H+ + H2O + Sulfite  (cytosol)
   Genes: WP_068653073.1

8. FMN dependent monooxygenase  isethionate (FDMO6_1)
   O2 + Flavin mononucleotide reduced + Isethionate -> FMN + Glycolaldehyde + H+ + H2O + Sulfite  (cytosol)
   Genes: WP_068653073.1

Genes: WP_068653073.1, WP_068647065.1, WP_068647067.1